MapMan bin: Protein modification > ADP-ribosylation > poly(ADP-ribose) glycohydrolase (PARG)
Species: Medicago truncatula
Database: MapMan bin assignment (PLAZA 5.0)
Identifier: 18.5.2
Parent bin: Protein modification > ADP-ribosylation

Genes assigned to this bin (1):
- Medtr3g029520
